Glycerolipid metabolism - Lacinutrix venerupis
KEGG pathway lvn00561
Organism: Lacinutrix venerupis (Prokaryotes > Bacteria > Bacteroidota > Lacinutrix)
Derived from the reference map by orthology, which does not show that the pathway is active here.
Class: Metabolism > Lipid metabolism

[Reactions]
1-Acyl-sn-glycerol 3-phosphate => Phosphatidate. Phosphatidate + CoA <=> 1-Acyl-sn-glycerol 3-phosphate + Acyl-CoA (R02241, EC 2.3.1.51). Catalysed by 1-acyl-sn-glycerol-3-phosphate acyltransferase: BWR22_01405, BWR22_01420.
Glycerol => sn-Glycerol 3-phosphate. ATP + Glycerol <=> ADP + sn-Glycerol 3-phosphate (R00847, EC 2.7.1.30). Catalysed by glycerol kinase: BWR22_13930.
1,2-Diacyl-sn-glycerol => Phosphatidate. ATP + 1,2-Diacyl-sn-glycerol <=> ADP + Phosphatidate (R02240, EC 2.7.1.107). Catalysed by diacylglycerol kinase (ATP): BWR22_09185.
D-Glyceraldehyde <=> D-Glycerate. D-Glyceraldehyde + NAD+ + H2O <=> D-Glycerate + NADH + H+ (R01752, EC 1.2.1.3). Catalysed by aldehyde dehydrogenase (NAD+): BWR22_08455.
Glycerol <=> D-Glyceraldehyde. Glycerol + NADP+ <=> D-Glyceraldehyde + NADPH + H+ (R01041, EC 1.1.1.2). Catalysed by alcohol dehydrogenase (NADP+): BWR22_08185.
